Galactose degradation II

Organism: Theobroma cacao
Source: Plant Reactome R-TCA-1119452; GO: beta-D-galactose catabolic process via UDP-galactose, Leloir pathway (GO:0033499)

Inferred computationally, by protein orthology, from the curated rice pathway; names of forms and residue numbers follow that pathway's proteins.

Parent pathway: Carbohydrate metabolism

Steps, following the curated links (steps without a link are placed after those that make their inputs), forming a cycle whose starting point here is arbitrary:

Step 1: UTP--glucose-1-phosphate uridylyltransferase
Inputs: PPi + UDP-Glc
Outputs: G1P + UTP
Takes place in: cytosol
Catalyst: UTP--glucose-1-phosphate uridylyltransferase, UTP:glucose-1-phosphate uridylyltransferase activity (EC 2.7.7.9)
Where:
  UDP-Glc = UDP-alpha-D-glucose(2-)
  G1P = alpha-D-glucose 1-phosphate(2-)
  UTP--glucose-1-phosphate uridylyltransferase = any of TCM_016775, Homologues of UTP--glucose-1-phosphate uridylyltransferase (LOC_OS09G38030.1)
  Homologues of UTP--glucose-1-phosphate uridylyltransferase (LOC_OS09G38030.1) = any of TCM_025753, TCM_016775
Follows, from another pathway: Phosphoglucomutase (in Starch biosynthesis)
Leads to: step 3, step 2
Leads on, in another pathway, to: Phosphoglucomutase (in Starch biosynthesis); Sucrose-phosphate synthase (in Sucrose biosynthesis); Phosphoglucomutase (plastid stroma) (in Starch biosynthesis)

Step 2: UDP-glucose 4-epimerase
Inputs: UDP-Gal
Outputs: UDP-Glc
Takes place in: cytosol
Catalyst: UDP-glucose 4-epimerase, UDP-glucose 4-epimerase activity (EC 5.1.3.2)
Where:
  UDP-Gal = UDP-alpha-D-galactose(2-)
  UDP-glucose 4-epimerase = any of Homologues of UDP-glucose 4-epimerase (LOC_OS09G35800.1), Homologues of NAD dependent epimerase/dehydratase family protein (LOC_OS09G15420.1)
  Homologues of UDP-glucose 4-epimerase (LOC_OS09G35800.1) = any of TCM_002268, TCM_016202
  Homologues of NAD dependent epimerase/dehydratase family protein (LOC_OS09G15420.1) = any of TCM_016477, TCM_043427
Leads to: step 3, step 1

Step 3: Sucrose synthase
Inputs: Fru + UDP-Glc
Outputs: Suc + UDP
Takes place in: cytosol
Catalyst: sucrose synthase, sucrose synthase activity (EC 2.4.1.13)
Where:
  Fru = D-fructose
  Suc = sucrose
  sucrose synthase = any of Homologues of sucrose synthase (LOC_OS07G42490.1), TCM_017585, TCM_004698
  Homologues of sucrose synthase (LOC_OS07G42490.1) = any of TCM_037464, TCM_037468
Leads to: step 1

Step 4: Galactokinase
Inputs: ATP + Gal
Outputs: Gal1P + ADP
Takes place in: cytosol
Catalyst: Homologues of GHMP kinases ATP-binding protein (LOC_OS03G61710.1), galactokinase activity (EC 2.7.1.6)
Where:
  Gal = aldehydo-D-galactose
  Gal1P = alpha-D-galactose 1-phosphate
  Homologues of GHMP kinases ATP-binding protein (LOC_OS03G61710.1) = any of TCM_021405, TCM_007977

Genes (12): TCM_002268, TCM_004698, TCM_007977, TCM_016202, TCM_016477, TCM_016775, TCM_017585, TCM_021405, TCM_025753, TCM_037464, TCM_037468, TCM_043427